Nucleotide excision repair - Lentibacter algarum
KEGG pathway lalg03420
Organism: Lentibacter algarum (Prokaryotes > Bacteria > Alphaproteobacteria > Lentibacter)
Projected from a reference pathway through KEGG orthologs, so not all of it need apply to this organism.
Class: Genetic Information Processing > Replication and repair

Genes:
mfd (LentiSH36_01285): transcription-repair-coupling factor Mfd [K03723; EC 5.6.2.4]
uvrA (LentiSH36_01410): uvrABC system protein A [K03701]
LentiSH36_00705: Excinuclease ABC subunit B [K03702]
uvrC (LentiSH36_00412): uvrABC system protein C [K03703]
LentiSH36_00837: Superfamily I DNA and RNA helicase [K03657; EC 5.6.2.4]
polA (LentiSH36_02717): DNA polymerase I [K02335; EC 2.7.7.7]
ligA (LentiSH36_01159): DNA ligase LigA [K01972; EC 6.5.1.2]
